# Clade-specific metabolism

Organism: Tripterygium wilfordii
Source: MapMan bin assignment (PLAZA 5.0)

Clade-specific metabolism > Brassicaceae (14):
TWI59G0094, TWI59G0682, TWI77G0963, TWI81G0703, TWI60G0584, TWI18G1017, TWI74G1284, TWI14G1084, TWI32G1286, TWI79G0289, TWI73G0266, TWI09G1061, TWI75G0194, TWI53G0122

Identifier: 30
Child terms with annotated genes: Clade-specific metabolism > Brassicaceae (14)
